Cysteine Metabolism in Paenibacillus darwinianus Br
Subsystem of EMBL GEMs Paenibacillus darwinianus Br, a genome-scale metabolic model of Paenibacillus darwinianus Br. It holds 10 reactions and 10 genes.
The model file names no subsystems; reactions are grouped by the subsystem or pathway that their identifiers have in BiGG, VMH, KEGG or MetaCyc, so a group may be only a fragment of its pathway.

1. Alanyl aminopeptidase (cys-gly), EC 3.4.13.18
   Cys-Gly + H2O -> L-Cysteine + Glycine  (cytosol)
   Genes: WP_036581754.1 or WP_036585128.1 or WP_081793627.1

2. Cysteine synthase  Thiosulfate, EC 2.5.1.47, 2.5.1.49, 4.2.99.8
   O-Acetyl-L-serine + Reduced thioredoxin + Thiosulfate <-> Acetate + L-Cysteine + H+ + Sulfite + Oxidized thioredoxin  (cytosol)
   Genes: WP_036582891.1

3. Cysteine Desulfhydrase, EC 4.4.1.8
   L-Cysteine + H2O -> Hydrogen sulfide + Ammonium + Pyruvate  (cytosol)
   Genes: WP_036584786.1

4. Cysteine synthase, EC 2.5.1.65
   O-Acetyl-L-serine + Hydrogen sulfide -> Acetate + L-Cysteine + H+  (cytosol)
   Genes: WP_036586459.1

5. Cysteine transaminase, EC 2.6.1.3
   2-Oxoglutarate + L-Cysteine <-> L-Glutamate + Mercaptopyruvate  (cytosol)
   Genes: WP_081793797.1

6. Cysteine synthase, EC 2.5.1.47, 2.5.1.65
   O-Acetyl-L-serine + Hydrogen sulfide -> Acetate + L-Cysteine  (cytosol)
   Genes: WP_036582891.1

7. 3',5'-bisphosphate nucleotidase, EC 3.1.3.7
   H2O + Adenosine 3',5'-bisphosphate -> AMP + Phosphate  (cytosol)

8. Sulfate adenyltransferase, EC 2.7.7.4
   ATP + GTP + H2O + Sulfate -> Adenosine 5'-phosphosulfate + GDP + Phosphate + Diphosphate  (cytosol)
   Genes: WP_036580034.1

9. Serine O-acetyltransferase, EC 2.3.1.30
   Acetyl-CoA + L-Serine <-> O-Acetyl-L-serine + CoA  (cytosol)
   Genes: WP_051587585.1

10. O-acetyl-L-serine sulfhydrylase, EC 2.5.1.47
   O-Acetyl-L-serine + Thiosulfate -> Acetate + S-Sulfo-L-cysteine  (cytosol)
   Genes: WP_036582891.1 or WP_036584786.1 or WP_036666850.1

Genes: WP_036582891.1, WP_036581754.1, WP_036585128.1, WP_081793627.1, WP_036584786.1, WP_036586459.1, WP_081793797.1, WP_036580034.1, WP_051587585.1, WP_036666850.1